Folate biosynthesis in Acinetobacter harbinensis HITLi 7
Subsystem of EMBL GEMs Acinetobacter harbinensis HITLi 7, a genome-scale metabolic model of Acinetobacter harbinensis HITLi 7. It holds 3 reactions and 2 genes.
The model file names no subsystems; reactions are grouped by the subsystem or pathway that their identifiers have in BiGG, VMH, KEGG or MetaCyc, so a group may be only a fragment of its pathway.

- Dihydroneopterin -> Glycolaldehyde + 2 Amino 4 hydroxy 6 hydroxymethyl 7 8 dihydropteridine in the cytosol. Dihydroneopterin aldolase, no gene assigned.
- 4-Aminobenzoate + 2 Amino 4 hydroxy 6 hydroxymethyl 7 8 dihydropteridine -> Dihydropteroate + H2O in the cytosol. Dihydropteroate synthase, encoded by WP_039623221.1.
- Chorismate + Ammonium -> 4-amino-4-deoxychorismate + H2O in the cytosol. PABB (EC 2.6.1.85), encoded by WP_039621213.1.

Genes: WP_039623221.1, WP_039621213.1